# Vesicle trafficking > endocytic trafficking > ESCRT-mediated sorting > ESCRT-I complex > component VPS37

Organism: Solanum lycopersicum
Source: MapMan bin assignment (PLAZA 5.0)

Genes assigned to this bin (2):
- LOC101266470 (vacuolar protein-sorting-associated protein 37 homolog 1)
- LOC101261084 (vacuolar protein-sorting-associated protein 37 homolog 1)

Identifier: 22.4.1.1.3
Parent bin: Vesicle trafficking > endocytic trafficking > ESCRT-mediated sorting > ESCRT-I complex
